Peptidoglycan biosynthesis in Flavobacterium weaverense

Class: Cell wall biogenesis. Proteins placed by automatic annotation (unreviewed entries).

Member: D-alanine--D-alanine ligase (EC 6.3.2.4). Genes: ddl (BC961_0676, A0A3M0A0R9)
  2 D-alanine + ATP = D-alanyl-D-alanine + ADP + phosphate + H(+) [RHEA:11224]
Member: UDP-N-acetylmuramate dehydrogenase (EC 1.3.1.98). Genes: murB (BC961_2327, A0A3L9ZX48)
  UDP-N-acetyl-alpha-D-muramate + NADP(+) = UDP-N-acetyl-3-O-(1-carboxyvinyl)-alpha-D-glucosamine + NADPH + H(+) [RHEA:12248]
Member: glutamate racemase (EC 5.1.1.3). Genes: murI (BC961_0197, A0A3L9ZZV6)
  L-glutamate = D-glutamate [RHEA:12813]
Member: UDP-N-acetylmuramoyl-L-alanine--D-glutamate ligase (EC 6.3.2.9). Genes: murD (BC961_0296, A0A3M0A573)
  UDP-N-acetyl-alpha-D-muramoyl-L-alanine + D-glutamate + ATP = UDP-N-acetyl-alpha-D-muramoyl-L-alanyl-D-glutamate + ADP + phosphate + H(+) [RHEA:16429]
Member: UDP-N-acetylglucosamine 1-carboxyvinyltransferase (EC 2.5.1.7). Genes: murA (BC961_2408, A0A3L9ZX22)
  phosphoenolpyruvate + UDP-N-acetyl-alpha-D-glucosamine = UDP-N-acetyl-3-O-(1-carboxyvinyl)-alpha-D-glucosamine + phosphate [RHEA:18681]
Member: UDP-N-acetylmuramate--L-alanine ligase (EC 6.3.2.8). Genes: murC (BC961_0299, A0A3L9ZYH3)
  UDP-N-acetyl-alpha-D-muramate + L-alanine + ATP = UDP-N-acetyl-alpha-D-muramoyl-L-alanine + ADP + phosphate + H(+) [RHEA:23372]
Member: UDP-N-acetylmuramoyl-L-alanyl-D-glutamate--2,6-diaminopimelate ligase (EC 6.3.2.13). Genes: murE (BC961_0294, A0A3L9ZZQ9)
  UDP-N-acetyl-alpha-D-muramoyl-L-alanyl-D-glutamate + meso-2,6-diaminopimelate + ATP = UDP-N-acetyl-alpha-D-muramoyl-L-alanyl-gamma-D-glutamyl-meso-2,6-diaminopimelate + ADP + phosphate + H(+) [RHEA:23676]
Member: peptidoglycan glycosyltransferase (EC 2.4.99.28). Genes: mtgA (BC961_1225, A0A3M0A156)
  [GlcNAc-(1->4)-Mur2Ac(oyl-L-Ala-gamma-D-Glu-L-Lys-D-Ala-D-Ala)](n)-di-trans,octa-cis-undecaprenyl diphosphate + beta-D-GlcNAc-(1->4)-Mur2Ac(oyl-L-Ala-gamma-D-Glu-L-Lys-D-Ala-D-Ala)-di-trans,octa-cis-undecaprenyl diphosphate = [GlcNAc-(1->4)-Mur2Ac(oyl-L-Ala-gamma-D-Glu-L-Lys-D-Ala-D-Ala)](n+1)-di-trans,octa-cis-undecaprenyl diphosphate + di-trans,octa-cis-undecaprenyl diphosphate + H(+) [RHEA:23708]
Member: UDP-N-acetylmuramoyl-tripeptide--D-alanyl-D-alanine ligase (EC 6.3.2.10). Genes: murF (BC961_2064, A0A3L9ZW72)
  D-alanyl-D-alanine + UDP-N-acetyl-alpha-D-muramoyl-L-alanyl-gamma-D-glutamyl-meso-2,6-diaminopimelate + ATP = UDP-N-acetyl-alpha-D-muramoyl-L-alanyl-gamma-D-glutamyl-meso-2,6-diaminopimeloyl-D-alanyl-D-alanine + ADP + phosphate + H(+) [RHEA:28374]
Member: phospho-N-acetylmuramoyl-pentapeptide-transferase (EC 2.7.8.13). Genes: mraY (BC961_0295, A0A3M0A040)
  UDP-N-acetyl-alpha-D-muramoyl-L-alanyl-gamma-D-glutamyl-meso-2,6-diaminopimeloyl-D-alanyl-D-alanine + di-trans,octa-cis-undecaprenyl phosphate = di-trans,octa-cis-undecaprenyl diphospho-N-acetyl-alpha-D-muramoyl-L-alanyl-D-glutamyl-meso-2,6-diaminopimeloyl-D-alanyl-D-alanine + UMP [RHEA:28386]
Member: undecaprenyldiphospho-muramoylpentapeptide beta-N-acetylglucosaminyltransferase (EC 2.4.1.227). Genes: murG (BC961_0298, A0A3L9ZZL9)
  di-trans,octa-cis-undecaprenyl diphospho-N-acetyl-alpha-D-muramoyl-L-alanyl-D-glutamyl-meso-2,6-diaminopimeloyl-D-alanyl-D-alanine + UDP-N-acetyl-alpha-D-glucosamine = di-trans,octa-cis-undecaprenyl diphospho-[N-acetyl-alpha-D-glucosaminyl-(1->4)]-N-acetyl-alpha-D-muramoyl-L-alanyl-D-glutamyl-meso-2,6-diaminopimeloyl-D-alanyl-D-alanine + UDP + H(+) [RHEA:31227]
Other members. Genes: BC961_0796 (A0A3L9ZVU7), BC961_0793 (A0A3L9ZWM2), BC961_2282 (A0A3M0A777)
